# Amino acid metabolism > biosynthesis > glutamate family > glutamate-derived amino acids > arginine > argininosuccinate lyase

Organism: Actinidia chinensis
Source: MapMan bin assignment (PLAZA 5.0)

Genes assigned to this bin (2):
- Actinidia33569
- Actinidia10274

Identifier: 4.1.1.1.2.4
Parent bin: Amino acid metabolism > biosynthesis > glutamate family > glutamate-derived amino acids > arginine
